# Protein translocation > nucleus > nucleocytoplasmic transport > nuclear pore complex (NPC) > inner ring > scaffold nucleoporin (NUP155)

Organism: Digitaria exilis
Source: MapMan bin assignment (PLAZA 5.0)

Genes assigned to this bin (2):
- Dexi9A01G0042530
- Dexi9B01G0041640

Identifier: 23.5.1.1.2.3
Parent bin: Protein translocation > nucleus > nucleocytoplasmic transport > nuclear pore complex (NPC) > inner ring
